One subsystem of EMBL GEMs Luminiphilus syltensis NOR5 1B, a genome-scale metabolic model of Luminiphilus syltensis NOR5 1B: 3 reactions and 1 gene.
The model file names no subsystems; reactions are grouped by the subsystem or pathway that their identifiers have in BiGG, VMH, KEGG or MetaCyc, so a group may be only a fragment of its pathway.

1. Dehydrogluconokinase, EC 2.7.1.13
   ATP + 2 H+ + 2-Dehydro-D-gluconate => ADP + 6-Phospho-2-dehydro-D-gluconate  (cytosol)

2. Phosphogluconate 2 dehydrogenase, EC 1.1.1.43
   NADPH + 6-Phospho-2-dehydro-D-gluconate <=> 6-Phospho-D-gluconate + 2 H+ + NADP+  (cytosol)
   Genes: WP_009019938.1

3. GADktpp, EC 1.1.99.3
   FAD [cytosol] + D-Gluconate [periplasm] <=> FADH2 [cytosol] + 2-Dehydro-D-gluconate [periplasm]

Subsystem: Glycolysis